One subsystem of Path2Models BMID000000141074, a genome-scale metabolic model of Ornithorhynchus anatinus: 18 reactions and 39 genes.
The model assigns no subsystems; reactions are grouped by the KEGG pathway of their KEGG reaction, so a group may be only a fragment of its pathway. Arrows are two-way because the pipeline did not curate directions.

1. ATP:(R)-glycerate 3-phosphotransferase, EC 2.7.1.31
   H(+) + 3-phospho-D-glycerate + ADP <=> D-glycerate + ATP  (intracellular)
   Genes: GLYCTK

2. D-Glyceraldehyde:NAD+ oxidoreductase, EC 1.2.1.3
   H2O + D-glyceraldehyde + NAD(+) <=> 2 H(+) + NADH(2-) + D-glycerate  (intracellular)
   Genes: ALDH7A1 or ALDH2 or ALDH3A2 or ALDH9A1 or ALDH1B1

3. Glycerol:NAD+ oxidoreductase, EC 1.1.1.1, 1.1.1.2, 1.1.1.21, 1.1.1.6, 1.1.1.72
   H(+) + NADH(2-) + D-glyceraldehyde <=> NAD(+) + alditol  (intracellular)
   Genes: LOC100075884 or LOC100080918

4. 1-acylglycerol acylhydrolase, EC 3.1.1.23, 3.1.1.79
   H2O + a monoacylglycerol <=> H(+) + fatty acid anion + alditol  (intracellular)
   Genes: MGLL

5. triacylglycerol acylhydrolase, EC 3.1.1.3, 3.1.1.34, 3.1.1.79
   H2O + a triacylglycerol <=> H(+) + 1,2-diacyl-sn-glycerol + fatty acid anion  (intracellular)
   Genes: LOC100078844 or LOC100079831 or LOC100085568 or LOC100085568 or LIPG or LIPG or LOC100085568 or DGAT2 or MOGAT3

6. acyl-CoA:1,2-diacyl-sn-glycerol O-acyltransferase, EC 2.3.1.20
   CoA + a triacylglycerol <=> acyl-CoA + 1,2-diacyl-sn-glycerol  (intracellular)
   Genes: DGAT2 or MOGAT3 or LOC100078844 or LOC100079831 or LOC100085568 or LOC100085568 or LIPG or LIPG or LOC100085568

7. 1,2-diacyl-sn-glycerol 3-phosphate phosphohydrolase, EC 3.1.3.4, 3.1.3.81
   1,2-diacyl-sn-glycerol + phosphate <=> a 1,2-diacylglycerol-3-phosphate + H2O  (intracellular)
   Genes: LPIN1 or LPIN2 or LPIN3 or PLPP1 or PLPP1 or LOC100090109 or DGKH or DGKB or DGKI or DGKQ or DGKE

8. acyl-CoA:1-acyl-sn-glycerol-3-phosphate 2-O-acyltransferase, EC 2.3.1.51
   a 1,2-diacylglycerol-3-phosphate + CoA <=> 1-acyl-sn-glycerol 3-phosphate + acyl-CoA  (intracellular)
   Genes: MBOAT1 or LCLAT1 or AGPAT3 or AGPAT2 or AGPAT1

9. ATP:acylglycerol 3-phosphotransferase, EC 2.7.1.94
   H(+) + 1-acyl-sn-glycerol 3-phosphate + ADP <=> a monoacylglycerol + ATP  (intracellular)
   Genes: AGK

10. 1,2-diacyl-sn-glycerol acylhydrolase, EC 3.1.1.-, 3.1.1.3, 3.1.1.79
   H2O + 1,2-diacyl-sn-glycerol <=> H(+) + a monoacylglycerol + fatty acid anion  (intracellular)
   Genes: LOC100078844 or LOC100079831 or LOC100085568 or LOC100085568 or LIPG or LIPG or LOC100085568

11. Glycerol acylhydrolase, EC 3.1.1.34
   a triacylglycerol <=> fatty acid anion + alditol  (intracellular)
   Genes: LPL

12. ATP:glycerol 3-phosphotransferase, EC 2.7.1.30
   H(+) + sn-glycerol 3-phosphate(2-) + ADP <=> ATP + alditol  (intracellular)
   Genes: GK

13. Glycerol:NADP+ oxidoreductase, EC 1.1.1.1, 1.1.1.2, 1.1.1.21, 1.1.1.72
   H(+) + D-glyceraldehyde + NADPH <=> NADP(+) + alditol  (intracellular)
   Genes: LOC100075884 or LOC100080918 or AKR1A1

14. sn-glycerol-3-phosphate phosphohydrolase, EC 3.1.3.21
   H2O + sn-glycerol 3-phosphate(2-) <=> alditol + phosphate  (intracellular)
   Genes: GK

15. acyl-CoA:sn-glycerol-3-phosphate 1-O-acyltransferase, EC 2.3.1.15
   CoA + 1-acyl-sn-glycerol 3-phosphate <=> acyl-CoA + sn-glycerol 3-phosphate(2-)  (intracellular)
   Genes: GPAM or GPAT3 or GPAT2

16. ATP:1,2-diacylglycerol 3-phosphotransferase, EC 2.7.1.107
   H(+) + a 1,2-diacylglycerol-3-phosphate + ADP <=> ATP + 1,2-diacyl-sn-glycerol  (intracellular)
   Genes: DGKH or DGKB or DGKI or DGKQ or DGKE or LPIN1 or LPIN2 or LPIN3 or PLPP1 or PLPP1 or LOC100090109

17. ATP:glycerone phosphotransferase, EC 2.7.1.29
   H(+) + ADP + glycerone phosphate <=> ATP + glycerone  (intracellular)
   Genes: TKFC

18. Digalactosyl-diacylglycerol galactohydrolase, EC 3.2.1.22
   3-[alpha-D-galactosyl-(1->6)-beta-D-galactosyl]-1,2-diacyl-sn-glycerol + H2O <=> D-galactopyranose + 1,2-diacyl-3-beta-D-galactosyl-sn-glycerol  (intracellular)
   Genes: GLA

Genes: GLYCTK, LOC100078844, LOC100079831, LOC100085568, LIPG, DGAT2, MOGAT3, LPIN1, LPIN2, LPIN3, PLPP1, LOC100090109, DGKH, DGKB, DGKI, DGKQ, DGKE, MBOAT1, LCLAT1, AGPAT3, AGPAT2, AGPAT1, AGK, MGLL, GPAM, GPAT3, GPAT2, TKFC, GK, LOC100075884, LOC100080918, AKR1A1, ALDH7A1, ALDH2, ALDH3A2, ALDH9A1, ALDH1B1, LPL, GLA

Subsystem: Glycerolipid metabolism